Cell wall organisation > cellulose > cellulose-hemicellulose network assembly
Utricularia gibba, MapMan bin assignment (PLAZA 5.0)

Identifier: 21.1.2
Parent bin: Cell wall organisation > cellulose
Child terms with annotated genes: Cell wall organisation > cellulose > cellulose-hemicellulose network assembly > regulatory protein (CTL) (1); Cell wall organisation > cellulose > cellulose-hemicellulose network assembly > regulatory protein (COB) (9); Cell wall organisation > cellulose > cellulose-hemicellulose network assembly > regulatory protein (KOBITO) (2)

Cell wall organisation > cellulose > cellulose-hemicellulose network assembly > regulatory protein (CTL) (1):
- unitig_8.g3635

Cell wall organisation > cellulose > cellulose-hemicellulose network assembly > regulatory protein (COB) (9):
unitig_748.g8417, unitig_0.g1055, unitig_748.g8418, unitig_37.g12404, unitig_32.g11766, unitig_22.g6634, unitig_32.g11767, unitig_32.g10757, unitig_26.g8986

Cell wall organisation > cellulose > cellulose-hemicellulose network assembly > regulatory protein (KOBITO) (2):
unitig_750.g28443 unitig_0.g1388
